Reactions with no subsystem in Methanosalsum zhilinae DSM 4017
Subsystem of KBase model GCF_000217995.1, a genome-scale metabolic model of Methanosalsum zhilinae DSM 4017. It holds 154 reactions and 69 genes.

reaction | equation | compartment | EC | gene rule | PMID
rxn05250_c0: FACOAL160(ISO) | ATP + CoA + fa6 -> PPi + AMP + fa6coa | cytosol | 6.2.1.3 | MZHIL_RS04595 | -
rxn13783_c0: DNA replication | -> DNA replication | cytosol | - | MZHIL_RS10035 and MZHIL_RS03570 and smc [MZHIL_RS10040] and gyrB [MZHIL_RS06330] and MZHIL_RS02675 and MZHIL_RS04415 and MZHIL_RS00615 and MZHIL_RS06570 and gyrA [MZHIL_RS06335] and dnaG [MZHIL_RS00130] and scpB [MZHIL_RS10030] | -
bio1_biomass: GramNegativeBiomass auto biomass | 35.5403 H2O + 40.1102 ATP + 0.00309647 NAD + 0.00309647 NADP + 0.00309647 CoA + 0.00309647 FAD + 0.00309647 Pyridoxal phosphate + 0.00309647 S-Adenosyl-L-methionine + 0.219088 L-Glutamate + 0.00309647 Heme + 0.00309647 Mn2+ + 0.50987 Glycine + 0.00309647 Zn2+ + 0.427934 L-Alanine + 0.135407 GTP + 0.285438 L-Lysine + 0.200831 L-Aspartate + 0.00309647 GSH + 0.00309647 Sulfate + 0.246697 L-Arginine + 0.0841036 CTP + 0.219088 L-Glutamine + 0.179456 L-Serine + 0.00309647 TPP + 0.00309647 Cu2+ + 0.127801 L-Methionine + 0.0908319 UTP + 0.00309647 Ca2+ + 0.0472019 L-Tryptophan + 0.154519 L-Phenylalanine + 0.120677 L-Tyrosine + 0.0761465 L-Cysteine + 0.00309647 Tetrahydrofolate + 0.00309647 Cl- + 0.375389 L-Leucine + 0.0194833 dATP + 0.00309647 Putrescine + 0.0792636 L-Histidine + 0.184355 L-Proline + 0.200831 L-Asparagine + 0.00309647 Co2+ + 0.352233 L-Valine + 0.211073 L-Threonine + 0.00309647 Calomide + 0.00309647 10-Formyltetrahydrofolate + 0.00309647 K+ + 0.00309647 Riboflavin + 0.0125616 dGTP + 0.00309647 Mg + 0.00309647 Spermidine + 0.241799 L-Isoleucine + 0.00309647 5-Methyltetrahydrofolate + 0.0125616 dCTP + 0.0194833 TTP + 0.00309647 Siroheme + 0.0250106 Bactoprenyl diphosphate + 0.00309647 Fe2+ + 0.00309647 fe3 + 0.00309647 ACP + 0.00309647 2-Demethylmenaquinone 8 + 0.0250106 core oligosaccharide lipid A + 0.00309647 Menaquinone 8 + 0.010648 phosphatidylethanolamine dioctadecanoyl + 0.010648 Phosphatidylglycerol dioctadecanoyl + 0.00309647 Ubiquinone-8 + 0.0250106 Peptidoglycan polymer (n subunits) + 0.010648 Diisoheptadecanoylphosphatidylethanolamine + 0.010648 Dianteisoheptadecanoylphosphatidylethanolamine + 0.010648 Diisoheptadecanoylphosphatidylglycerol + 0.010648 Dianteisoheptadecanoylphosphatidylglycerol + 0.010648 Stearoylcardiolipin (B. subtilis) + 0.010648 Isoheptadecanoylcardiolipin (B. subtilis) + 0.010648 Anteisoheptadecanoylcardiolipin (B. subtilis) + Protein biosynthesis + DNA replication + RNA transcription -> 40 ADP + 39.9969 Phosphate + 0.484608 PPi + 40 H+ + 0.00309647 Dimethylbenzimidazole + 0.00309647 Cobinamide + Biomass + 0.00309647 apo-ACP + 0.0250106 Peptidoglycan polymer (n-1 subunits) | cytosol | - | - | -
rxn10199_c0: Peptidoglycan subunit synthesis | Undecaprenyl-diphospho-N-acetylmuramoyl--N-acetylglucosamine-L-ala-D-glu-meso-2-6-diaminopimeloyl-D-ala-D-ala + Peptidoglycan polymer (n-1 subunits) -> Bactoprenyl diphosphate + Peptidoglycan polymer (n subunits) | cytosol | - | - | -
rxn12637_c0: aminopeptidase | H2O + gly-asp-L <-> Glycine + L-Aspartate | cytosol | 3.4.13.18 | map [MZHIL_RS00455] | -
rxn12846_c0: Gly-Phe aminopeptidase | H2O + Gly-Phe <-> Glycine + L-Phenylalanine | cytosol | 3.4.11.2 | map [MZHIL_RS00455] | -
rxn12641_c0: aminopeptidase | H2O + L-alanylglycine <-> Glycine + L-Alanine | cytosol | 3.4.13.18 | map [MZHIL_RS00455] | -
rxn12847_c0: Gly-Try aminopeptidase | H2O + Gly-Tyr <-> Glycine + L-Tyrosine | cytosol | 3.4.11.2 | map [MZHIL_RS00455] | -
rxn12646_c0: aminopeptidase | H2O + Gly-Gln <-> Glycine + L-Glutamine | cytosol | 3.4.13.18 | map [MZHIL_RS00455] | -
rxn12844_c0: Gly-Cys aminopeptidase | H2O + Gly-Cys <-> Glycine + L-Cysteine | cytosol | 3.4.11.2 | map [MZHIL_RS00455] | -
rxn12634_c0: methionyl aminopeptidase | H2O + gly-glu-L <-> L-Glutamate + Glycine | cytosol | - | map [MZHIL_RS00455] | -
rxn12640_c0: methionyl aminopeptidase | H2O + ala-L-glu-L <-> L-Glutamate + L-Alanine | cytosol | - | map [MZHIL_RS00455] | -
rxn02339_c0: 4-Hydroxy-L-glutamate:2-oxoglutarate aminotransferase | 2-Oxoglutarate + 4-Hydroxy-L-glutamate <-> L-Glutamate + 4-Hydroxy-2-oxoglutarate | cytosol | 2.6.1.23 | MZHIL_RS04525 and hisC [MZHIL_RS08470] and MZHIL_RS06955 and MZHIL_RS09645 | -
rxn11174_c0: rxn11174 | Pyruvate + L-Glutamate -> 2-Oxoglutarate + D-Alanine | cytosol | - | - | -
rxn04675_c0: menaquinone biosynthesis protein-related | 2-Oxoglutarate + H+ + Isochorismate -> CO2 + Pyruvate + SHCHC | cytosol | 2.5.1.64, 4.1.1.71, 4.1.3.- | - | -
rxn05938_c0: pyruvate ferredoxin oxidoreductase | CO2 + Acetyl-CoA + H+ + Reducedferredoxin <-> CoA + Pyruvate + Oxidizedferredoxin | cytosol | 1.2.7.1 | MZHIL_RS10115 or porB [MZHIL_RS10130] or porA [MZHIL_RS10125] or porD [MZHIL_RS10120] | -
rxn02185_c0: 2-Acetolactate pyruvate-lyase (carboxylating) | TPP + ALCTT <-> Pyruvate + 2-Hydroxyethyl-ThPP | cytosol | 2.2.1.6 | MZHIL_RS05890 and ilvN [MZHIL_RS02690] and MZHIL_RS02695 | -
rxn03194_c0: (S)-2-Aceto-2-hydroxybutanoate pyruvate-lyase (carboxylating) | 2-Oxobutyrate + 2-Hydroxyethyl-ThPP <-> TPP + 2-Aceto-2-hydroxybutanoate | cytosol | 2.2.1.6 | MZHIL_RS05890 and ilvN [MZHIL_RS02690] and MZHIL_RS02695 | -
rxn12644_c0: methionyl aminopeptidase | H2O + ala-L-Thr-L <-> L-Alanine + L-Threonine | cytosol | - | map [MZHIL_RS00455] | -
rxn12639_c0: aminopeptidase | H2O + Ala-Gln <-> L-Alanine + L-Glutamine | cytosol | 3.4.13.18 | map [MZHIL_RS00455] | -
rxn12633_c0: aminopeptidase | H2O + ala-L-asp-L <-> L-Alanine + L-Aspartate | cytosol | 3.4.13.18 | map [MZHIL_RS00455] | -
rxn12642_c0: aminopeptidase | H2O + Ala-His <-> L-Alanine + L-Histidine | cytosol | 3.4.13.18 | map [MZHIL_RS00455] | -
rxn12636_c0: methionyl aminopeptidase | H2O + H+ + met-L-ala-L <-> L-Alanine + L-Methionine | cytosol | - | map [MZHIL_RS00455] | -
rxn12635_c0: aminopeptidase | H2O + Gly-Met <-> Glycine + L-Methionine | cytosol | 3.4.13.18 | map [MZHIL_RS00455] | -
rxn12845_c0: Gly-Leu aminopeptidase | H2O + Gly-Leu <-> Glycine + L-Leucine | cytosol | 3.4.11.2 | map [MZHIL_RS00455] | -
rxn12645_c0: methionyl aminopeptidase | H2O + gly-asn-L <-> Glycine + L-Asparagine | cytosol | - | map [MZHIL_RS00455] | -
rxn10225_c0: isohexadecanoyl-phosphatidate cytidylyltransferase | CTP + 1,2-diisohexadecanoyl-sn-glycerol 3-phosphate <-> PPi + H+ + CDP-1,2-diisohexadecanoylglycerol | cytosol | 2.7.7.41 | MZHIL_RS03190 | -
rxn10231_c0: isohexadecanoyl-CDPdiacylglycerol-serine O-phosphatidyltransferase | L-Serine + CDP-1,2-diisohexadecanoylglycerol -> CMP + 2 H+ + Diisohexadecanoylphosphatidylserine | cytosol | 2.7.8.8 | MZHIL_RS08455 | -
rxn10237_c0: isohexadecanoyl-phosphatidylserine decarboxylase | 2 H+ + Diisohexadecanoylphosphatidylserine <-> CO2 + Diisohexadecanoylphosphatidylethanolamine | cytosol | 4.1.1.65 | MZHIL_RS08450 | -
rxn10264_c0: isohexadecanoyl-CDPdiacylglycerol:sn-glycerol-3-phosphate 3-phosphatidyltransferase | Glycerol-3-phosphate + CDP-1,2-diisohexadecanoylglycerol <-> CMP + Diisohexadecanoylphosphatidylglycerophosphate | cytosol | 2.7.8.5 | pgsA [MZHIL_RS08500] | -
rxn05418_c0: 8-methyl-3-oxo-nonanoyl-ACP:NADP+ oxidoreductase | NADPH + H+ + 8-methyl-3-oxo-nonanoyl-ACP <-> NADP + 8-methyl-3-hydroxy-nonanoyl-ACP | cytosol | 1.1.1.0 | MZHIL_RS03110 and MZHIL_RS08200 | -
rxn10060_c0: NAD kinase (dTTP) | NAD + TTP <-> NADP + H+ + dTDP | cytosol | 2.7.1.23 | MZHIL_RS05805 | -
rxn12638_c0: methionyl aminopeptidase | H2O + gly-pro-L -> Glycine + L-Proline | cytosol | - | map [MZHIL_RS00455] | -
rxn05248_c0: FACOAL150(anteiso) | ATP + CoA + fa4 -> PPi + AMP + fa4coa | cytosol | 6.2.1.3 | MZHIL_RS04595 | -
rxn05461_c0: 3-Hydroxyoctodecanoyl-ACP:NADP+ oxidoreductase | NADPH + H+ + 3-Oxooctodecanoyl-ACP <-> NADP + 3-Hydroxyoctodecanoyl-ACP | cytosol | 1.1.1.0 | MZHIL_RS03110 and MZHIL_RS08200 | -
rxn10222_c0: isotetradecanoyl-phosphatidate cytidylyltransferase | CTP + 1,2-diisotetradecanoyl-sn-glycerol 3-phosphate <-> PPi + H+ + CDP-1,2-diisotetradecanoylglycerol | cytosol | 2.7.7.41 | MZHIL_RS03190 | -
rxn10228_c0: isotetradecanoyl-CDPdiacylglycerol-serine O-phosphatidyltransferase | L-Serine + CDP-1,2-diisotetradecanoylglycerol -> CMP + 2 H+ + Diisotetradecanoylphosphatidylserine | cytosol | 2.7.8.8 | MZHIL_RS08455 | -
rxn10234_c0: isotetradecanoyl-phosphatidylserine decarboxylase | 2 H+ + Diisotetradecanoylphosphatidylserine <-> CO2 + Diisotetradecanoylphosphatidylethanolamine | cytosol | 4.1.1.65 | MZHIL_RS08450 | -
rxn10261_c0: isotetradecanoyl-CDPdiacylglycerol:sn-glycerol-3-phosphate 3-phosphatidyltransferase | Glycerol-3-phosphate + CDP-1,2-diisotetradecanoylglycerol <-> CMP + Diisotetradecanoylphosphatidylglycerophosphate | cytosol | 2.7.8.5 | pgsA [MZHIL_RS08500] | -
rxn05229_c0: NCAIR synthetase and NCAIR mutase | ATP + H2CO3 + AIR -> ADP + Phosphate + H+ + 5'-Phosphoribosyl-4-carboxy-5-aminoimidazole | cytosol | - | purE [MZHIL_RS06405] | -
rxn05410_c0: 4-methyl-3-oxo-pentanoyl-ACP:NADP+ oxidoreductase | NADPH + H+ + 4-methyl-3-oxo-pentanoyl-ACP <-> NADP + 4-methyl-3-hydroxy-pentanoyl-ACP | cytosol | 1.1.1.0 | MZHIL_RS03110 and MZHIL_RS08200 | -
rxn05422_c0: 10-methyl-3-oxo-undecanoyl-ACP:NADP+ oxidoreductase | NADPH + H+ + 10-methyl-3-oxo-undecanoyl-ACP <-> NADP + 10-methyl-3-hydroxy-undecanoyl-ACP | cytosol | 1.1.1.0 | MZHIL_RS03110 and MZHIL_RS08200 | -
rxn09997_c0: 4-amino-5-hydroxymethyl-2-methylpyrimidine synthetase | H2O + AIR <-> 0.5 O2 + Phosphate + H+ + Glycolaldehyde + Toxopyrimidine | cytosol | - | thiC [MZHIL_RS10015] and thiC [MZHIL_RS03930] and thiC [MZHIL_RS00350] | -
rxn13784_c0: RNA transcription | -> RNA transcription | cytosol | - | MZHIL_RS05865 and MZHIL_RS08400 and MZHIL_RS03730 | -
rxn05735_c0: aldehyde dehydrogenase (aminoacetaldehyde, NAD) | H2O + NAD + Aminoacetaldehyde -> NADH + Glycine + 2 H+ | cytosol | - | MZHIL_RS01875 and MZHIL_RS09950 | -
rxn12643_c0: aminopeptidase | H2O + Ala-Leu -> L-Alanine + L-Leucine | cytosol | 3.4.13.18 | map [MZHIL_RS00455] | -
rxn05251_c0: FACOAL170(anteiso) | ATP + CoA + fa12 -> PPi + AMP + fa12coa | cytosol | 6.2.1.3 | MZHIL_RS04595 | -
rxn10206_c0: anteisoheptadecanoyl-glycerol-3-phosphate O-acyltransferase | Glycerol-3-phosphate + fa12coa -> CoA + 1-anteisoheptadecanoyl-sn-glycerol 3-phosphate | cytosol | 2.3.1.15 | - | -
rxn10215_c0: anteisoheptadecanoyl-1-acylglycerol-3-phosphate O-acyltransferase | fa12coa + 1-anteisoheptadecanoyl-sn-glycerol 3-phosphate -> CoA + H+ + 1,2-dianteisoheptadecanoyl-sn-glycerol 3-phosphate | cytosol | 2.3.1.51 | - | -
rxn10221_c0: anteisoheptadecanoyl-phosphatidate cytidylyltransferase | CTP + 1,2-dianteisoheptadecanoyl-sn-glycerol 3-phosphate <-> PPi + H+ + CDP-1,2-dianteisoheptadecanoylglycerol | cytosol | 2.7.7.41 | MZHIL_RS03190 | -
rxn10227_c0: anteisoheptadecanoyl-CDPdiacylglycerol-serine O-phosphatidyltransferase | L-Serine + CDP-1,2-dianteisoheptadecanoylglycerol -> CMP + 2 H+ + Dianteisoheptadecanoylphosphatidylserine | cytosol | 2.7.8.8 | MZHIL_RS08455 | -
rxn10233_c0: anteisoheptadecanoyl-phosphatidylserine decarboxylase | 2 H+ + Dianteisoheptadecanoylphosphatidylserine <-> CO2 + Dianteisoheptadecanoylphosphatidylethanolamine | cytosol | 4.1.1.65 | MZHIL_RS08450 | -
rxn10260_c0: anteisoheptadecanoyl-CDPdiacylglycerol:sn-glycerol-3-phosphate 3-phosphatidyltransferase | Glycerol-3-phosphate + CDP-1,2-dianteisoheptadecanoylglycerol <-> CMP + Dianteisoheptadecanoylphosphatidylglycerophosphate | cytosol | 2.7.8.5 | pgsA [MZHIL_RS08500] | -
rxn10266_c0: anteisoheptadecanoyl-Phosphatidylglycerophosphate phosphohydrolase | H2O + Dianteisoheptadecanoylphosphatidylglycerophosphate -> Phosphate + H+ + Dianteisoheptadecanoylphosphatidylglycerol | cytosol | 3.1.3.27 | - | -
rxn10338_c0: anteisoheptadecanoyl-cardiolipin synthase | 2 Dianteisoheptadecanoylphosphatidylglycerol -> Glycerol + Anteisoheptadecanoylcardiolipin (B. subtilis) | cytosol | - | - | -
rxn13782_c0: Protein biosynthesis | -> Protein biosynthesis | cytosol | - | aspS [MZHIL_RS05620] and MZHIL_RS09835 and pheT [MZHIL_RS02260] and MZHIL_RS07150 and hisS [MZHIL_RS07075] and gatC [MZHIL_RS01915] and MZHIL_RS03665 and leuS [MZHIL_RS04300] and gatA [MZHIL_RS01910] and MZHIL_RS08210 and gatB [MZHIL_RS01905] and alaS [MZHIL_RS08405] and MZHIL_RS09155 and pheS [MZHIL_RS09150] and MZHIL_RS09305 and argS [MZHIL_RS00030] and metG [MZHIL_RS09390] | -
rxn05430_c0: 14-methyl-3-oxo-pentadecanoyl-ACP:NADP+ oxidoreductase | NADPH + H+ + 14-methyl-3-oxo-pentadecanoyl-ACP <-> NADP + 14-methyl-3-hydroxy-pentadecanoyl-ACP | cytosol | 1.1.1.0 | MZHIL_RS03110 and MZHIL_RS08200 | -
rxn10224_c0: anteisopentadecanoyl-phosphatidate cytidylyltransferase | CTP + 1,2-dianteisopentadecanoyl-sn-glycerol 3-phosphate <-> PPi + H+ + CDP-1,2-dianteisopentadecanoylglycerol | cytosol | 2.7.7.41 | MZHIL_RS03190 | -
rxn10230_c0: anteisopentadecanoyl-CDPdiacylglycerol-serine O-phosphatidyltransferase | L-Serine + CDP-1,2-dianteisopentadecanoylglycerol -> CMP + 2 H+ + Dianteisopentadecanoylphosphatidylserine | cytosol | 2.7.8.8 | MZHIL_RS08455 | -
rxn10236_c0: anteisopentadecanoyl-phosphatidylserine decarboxylase | 2 H+ + Dianteisopentadecanoylphosphatidylserine <-> CO2 + Dianteisopentadecanoylphosphatidylethanolamine | cytosol | 4.1.1.65 | MZHIL_RS08450 | -
rxn10263_c0: anteisopentadecanoyl-CDPdiacylglycerol:sn-glycerol-3-phosphate 3-phosphatidyltransferase | Glycerol-3-phosphate + CDP-1,2-dianteisopentadecanoylglycerol <-> CMP + Dianteisopentadecanoylphosphatidylglycerophosphate | cytosol | 2.7.8.5 | pgsA [MZHIL_RS08500] | -
rxn02187_c0: 2-Acetolactate methylmutase | ALCTT <-> 2-Oxo-3-hydroxyisovalerate | cytosol | 5.4.99.3 | ilvC [MZHIL_RS02685] | -
rxn04132_c0: rxn04132 | H2O + 5-Hydroxyisourate -> CO2 + H+ + (R)-Allantoin | cytosol | - | - | -
rxn00559_c0: D-mannose-6-phosphate aldose-ketose-isomerase | D-mannose-6-phosphate <-> D-fructose-6-phosphate | cytosol | 5.3.1.8 | MZHIL_RS08235 | -
rxn00558_c0: D-glucose-6-phosphate aldose-ketose-isomerase | D-glucose-6-phosphate <-> D-fructose-6-phosphate | cytosol | 5.3.1.9 | MZHIL_RS08785 | -
rxn05247_c0: FACOAL140(ISO) | ATP + CoA + fa1 -> PPi + AMP + fa1coa | cytosol | 6.2.1.3 | MZHIL_RS04595 | -
rxn12206_c0: malonate carboxy-lyase (biotin-independent/biotin-dependent) | H+ + Malonate -> CO2 + Acetate | cytosol | 4.1.1.88, 4.1.1.89 | MZHIL_RS03065 | -
rxn05252_c0: FACOAL170(ISO) | ATP + CoA + fa11 -> PPi + AMP + fa11coa | cytosol | 6.2.1.3 | MZHIL_RS04595 | -
rxn10205_c0: isoheptadecanoyl-glycerol-3-phosphate O-acyltransferase | Glycerol-3-phosphate + fa11coa -> CoA + 1-isoheptadecanoyl-sn-glycerol 3-phosphate | cytosol | 2.3.1.15 | - | -
rxn10214_c0: isoheptadecanoyl-1-acylglycerol-3-phosphate O-acyltransferase | fa11coa + 1-isoheptadecanoyl-sn-glycerol 3-phosphate -> CoA + H+ + 1,2-diisoheptadecanoyl-sn-glycerol 3-phosphate | cytosol | 2.3.1.51 | - | -
rxn10220_c0: isoheptadecanoyl-phosphatidate cytidylyltransferase | CTP + 1,2-diisoheptadecanoyl-sn-glycerol 3-phosphate <-> PPi + H+ + CDP-1,2-diisoheptadecanoylglycerol | cytosol | 2.7.7.41 | MZHIL_RS03190 | -
rxn10226_c0: isoheptadecanoyl-CDPdiacylglycerol-serine O-phosphatidyltransferase | L-Serine + CDP-1,2-diisoheptadecanoylglycerol -> CMP + 2 H+ + Diisoheptadecanoylphosphatidylserine | cytosol | 2.7.8.8 | MZHIL_RS08455 | -
rxn10232_c0: isoheptadecanoyl-phosphatidylserine decarboxylase | 2 H+ + Diisoheptadecanoylphosphatidylserine <-> CO2 + Diisoheptadecanoylphosphatidylethanolamine | cytosol | 4.1.1.65 | MZHIL_RS08450 | -
rxn10259_c0: isoheptadecanoyl-CDPdiacylglycerol:sn-glycerol-3-phosphate 3-phosphatidyltransferase | Glycerol-3-phosphate + CDP-1,2-diisoheptadecanoylglycerol <-> CMP + Diisoheptadecanoylphosphatidylglycerophosphate | cytosol | 2.7.8.5 | pgsA [MZHIL_RS08500] | -
rxn10265_c0: isoheptadecanoyl-Phosphatidylglycerophosphate phosphohydrolase | H2O + Diisoheptadecanoylphosphatidylglycerophosphate -> Phosphate + H+ + Diisoheptadecanoylphosphatidylglycerol | cytosol | 3.1.3.27 | - | -
rxn10337_c0: isoheptadecanoyl-cardiolipin synthase | 2 Diisoheptadecanoylphosphatidylglycerol -> Glycerol + Isoheptadecanoylcardiolipin (B. subtilis) | cytosol | - | - | -
rxn05249_c0: FACOAL150(ISO) | ATP + CoA + fa3 -> PPi + AMP + fa3coa | cytosol | 6.2.1.3 | MZHIL_RS04595 | -
rxn10223_c0: isopentadecanoyl-phosphatidate cytidylyltransferase | CTP + 1,2-diisopentadecanoyl-sn-glycerol 3-phosphate <-> PPi + H+ + CDP-1,2-diisopentadecanoylglycerol | cytosol | 2.7.7.41 | MZHIL_RS03190 | -
rxn10262_c0: isopentadecanoyl-CDPdiacylglycerol:sn-glycerol-3-phosphate 3-phosphatidyltransferase | Glycerol-3-phosphate + CDP-1,2-diisopentadecanoylglycerol <-> CMP + Diisopentadecanoylphosphatidylglycerophosphate | cytosol | 2.7.8.5 | pgsA [MZHIL_RS08500] | -
rxn10229_c0: isopentadecanoyl-CDPdiacylglycerol-serine O-phosphatidyltransferase | L-Serine + CDP-1,2-diisopentadecanoylglycerol -> CMP + 2 H+ + Diisopentadecanoylphosphatidylserine | cytosol | 2.7.8.8 | MZHIL_RS08455 | -
rxn10235_c0: isopentadecanoyl-phosphatidylserine decarboxylase | 2 H+ + Diisopentadecanoylphosphatidylserine <-> CO2 + Diisopentadecanoylphosphatidylethanolamine | cytosol | 4.1.1.65 | MZHIL_RS08450 | -
rxn01241_c0: Dihydrolipoamide:NAD+ oxidoreductase | NAD + Dihydrolipoamide <-> NADH + H+ + Lipoamide | cytosol | 1.8.1.4 | MZHIL_RS09900 | -
rxn11938_c0: Formylmethanofuran:(NAD) oxidoreductase | H2O + NAD + Formylmethanofuran -> NADH + CO2 + Methanofuran | cytosol | 1.2.99.5 | MZHIL_RS01075 or (MZHIL_RS01065 and MZHIL_RS03320 and MZHIL_RS01070 and MZHIL_RS03325) | -
rxn05414_c0: 6-methyl-3-oxo-heptanoyl-ACP:NADP+ oxidoreductase | NADPH + H+ + 6-methyl-3-oxo-heptanoyl-ACP <-> NADP + 6-methyl-3-hydroxy-heptanoyl-ACP | cytosol | 1.1.1.0 | MZHIL_RS03110 and MZHIL_RS08200 | -
rxn05740_c0: 1,4-alpha-glucan-branching enzyme | Phosphate + Glycogen <-> Glucose-1-phosphate + glycogen(n-1) | cytosol | - | glgP [MZHIL_RS05475] | -
rxn04133_c0: rxn04133 | H2O + 5-Hydroxyisourate -> CO2 + H+ + Allantoin | cytosol | - | - | -
rxn09296_c0: hydrogen peroxide reductase (thioredoxin) | H2O2 + trdrd -> 2 H2O + trdox | cytosol | 1.11.1.- | trxA [MZHIL_RS01930] and MZHIL_RS00365 | -
rxn05426_c0: 12-methyl-3-oxo-tridecanoyl-ACP:NADP+ oxidoreductase | NADPH + H+ + 12-methyl-3-oxo-tridecanoyl-ACP <-> NADP + 12-methyl-3-hydroxy-tridecanoyl-ACP | cytosol | 1.1.1.0 | MZHIL_RS03110 and MZHIL_RS08200 | -
rxn12239_c0: 4-hydroxy-benzyl-alcohol dehydrogenase | NAD + 4-Hydroxy-benzylalcohol -> NADH + H+ + p-Hydroxybenzaldehyde | cytosol | - | - | -
rxn12224_c0: 2-octaprenyl-6-methoxyphenol hydroxylase | O2 + 2-Octaprenyl-6-methoxyphenol -> H2O + 2-Octaprenyl-6-methoxy-1,4-benzoquinone | cytosol | - | - | -
rxn12220_c0: coproporphyrinogen oxidase | 2 O2 + 2 H+ + CoproporphyrinogenIII -> 2 CO2 + 2 H2O2 + ProtoporphyrinogenIX | cytosol | - | - | -
rxn10336_c0: stearoyl-cardiolipin synthase | 2 Phosphatidylglycerol dioctadecanoyl -> Glycerol + Stearoylcardiolipin (B. subtilis) | cytosol | - | - | -
rxn13846_c0: (3R)-3-Hydroxypalmitoyl-[acyl-carrier-protein] hydro-lyase | H2O + Tetradecenoyl-ACP -> HMA | cytosol | - | - | -
rxn10213_c0: stearoyl-1-acylglycerol-3-phosphate O-acyltransferase | H+ + strcoa + 1-octadecanoyl-sn-glycerol 3-phosphate -> CoA + 1,2-dioctadecanoyl-sn-glycerol 3-phosphate | cytosol | 2.3.1.51 | - | -
rxn00419_c0: L-serine:NAD+ oxidoreductase (deaminating) | NADH + NH3 + H+ + Hydroxypyruvate -> H2O + NAD + L-Serine | cytosol | 1.4.1.7 | - | -
rxn12008_c0: rxn12008 | Isopentenyldiphosphate + all-trans-Heptaprenyl diphosphate -> PPi + H+ + Farnesylfarnesylgeraniol | cytosol | 2.5.1.- | - | -
rxn00905_c0: 2-dehydropantoate formaldehyde-lyase (3-methyl-2-oxobutanoate-forming) | Formaldehyde + 3-Methyl-2-oxobutanoate -> 2-Dehydropantoate | cytosol | 2.1.2.11, 4.1.2.12 | - | -
rxn11944_c0: Methyltransferase | S-Adenosyl-L-methionine + Tetrahydropteroyltri-L-glutamate -> S-Adenosyl-homocysteine + H+ + 5-Methyltetrahydropteroyltri-L-glutamate | cytosol | 2.1.1.- | MZHIL_RS00060 | -
rxn12060_c0: rxn12060 | 2 S-Adenosyl-homocysteine + 2 H+ + Theophylline -> 2 S-Adenosyl-L-methionine + XAN | cytosol | - | - | -
rxn13085_c0: Spermidine synthase | S-Adenosyl-L-methionine + Putrescine -> CO2 + 5-Methylthioadenosine + Spermidine | cytosol | - | - | -
rxn00125_c0: S-Adenosyl-L-methionine hydrolase | H+ + 5-Methylthioadenosine + L-Homoserine -> H2O + S-Adenosyl-L-methionine | cytosol | 3.3.1.2 | - | -
rxn05401_c0: 13-methyl-3-oxo-tetra-decanoyl-ACP:NADP+ oxidoreductase | NADPH + H+ + 13-methyl-3-oxo-tetra-decanoyl-ACP <-> NADP + 13-methyl-3-hydroxy-tetra-decanoyl-ACP | cytosol | 1.1.1.0 | MZHIL_RS03110 and MZHIL_RS08200 | -
rxn05402_c0: 13-methyl-3-hydroxy-tetra-decanoyl-ACP hydro-lyase | 13-methyl-3-hydroxy-tetra-decanoyl-ACP -> H2O + 13-methyl-trans-tetra-dec-2-enoyl-ACP | cytosol | 4.2.1.0 | - | -
rxn05443_c0: 13-methyl-trans-tetra-dec-2-enoyl-ACP:NAD+ oxidoreductase (A-specific) | NADH + H+ + 13-methyl-trans-tetra-dec-2-enoyl-ACP -> NAD + 13-methyl-tetra-decanoyl-ACP | cytosol | 1.3.1.0 | - | -
rxn05404_c0: 13-methyl-tetra-decanoyl-ACP:malonyl-[acyl-carrier-protein] C-acyltransferase (decarboxylating) | Malonyl-acyl-carrierprotein- + 13-methyl-tetra-decanoyl-ACP -> CO2 + ACP + 15-methyl-3-oxo-hexa-decanoyl-ACP | cytosol | 2.3.1.0 | - | -
rxn05457_c0: [Acyl-carrier-protein] acetyltransferase | Myristoyl-CoA + ACP -> CoA + Myristoyl-ACP | cytosol | - | - | -
rxn05383_c0: 3-methylbutanoyl-CoA:[acyl-carrier-protein] transferase | Isovaleryl-CoA + ACP -> CoA + H+ + isovaleryl-ACP | cytosol | 2.3.1.0 | - | -
rxn05384_c0: 3-methylbutanoyl-ACP:malonyl-[acyl-carrier-protein] C-acyltransferase (decarboxylating) | Malonyl-acyl-carrierprotein- + isovaleryl-ACP -> CO2 + ACP + 5-methyl-3-oxo-hexanoyl-ACP | cytosol | 2.3.1.0 | - | -
rxn05358_c0: 2-methylbutanoyl-CoA:[acyl-carrier-protein] transferase | 2-Methylbutyryl-CoA + ACP -> CoA + H+ + 2-methylbutyryl-ACP | cytosol | 2.3.1.0 | - | -
rxn05359_c0: 4-methyl-3-oxo-hexanoyl-ACP:malonyl-[acyl-carrier-protein] C-acyltransferase (decarboxylating) | Malonyl-acyl-carrierprotein- + 2-methylbutyryl-ACP -> CO2 + ACP + 4-methyl-3-oxo-hexanoyl-ACP | cytosol | 2.3.1.0 | - | -
rxn05360_c0: 4-methyl-3-oxo-hexanoyl-ACP:NADP+ oxidoreductase | NADPH + H+ + 4-methyl-3-oxo-hexanoyl-ACP <-> NADP + 4-methyl-3-hydroxy-hexanoyl-ACP | cytosol | 1.1.1.0 | MZHIL_RS03110 and MZHIL_RS08200 | -
rxn05361_c0: 4-methyl-3-hydroxy-hexanoyl-ACP hydro-lyase | 4-methyl-3-hydroxy-hexanoyl-ACP -> H2O + 4-methyl-trans-hex-2-enoyl-ACP | cytosol | 4.2.1.0 | - | -
rxn05433_c0: 4-methyl-trans-hex-2-enoyl-ACP:NAD+ oxidoreductase (A-specific) | NADH + H+ + 4-methyl-trans-hex-2-enoyl-ACP -> NAD + 4-methyl-hexanoyl-ACP | cytosol | 1.3.1.0 | - | -
rxn05363_c0: 4-methyl-hexanoyl-ACP:malonyl-[acyl-carrier-protein] C-acyltransferase (decarboxylating) | Malonyl-acyl-carrierprotein- + 4-methyl-hexanoyl-ACP -> CO2 + ACP + 6-methyl-3-oxo-octanoyl-ACP | cytosol | 2.3.1.0 | - | -
rxn05364_c0: 6-methyl-3-oxo-octanoyl-ACP:NADP+ oxidoreductase | NADPH + H+ + 6-methyl-3-oxo-octanoyl-ACP <-> NADP + 6-methyl-3-hydroxy-octanoyl-ACP | cytosol | 1.1.1.0 | MZHIL_RS03110 and MZHIL_RS08200 | -
rxn05365_c0: 6-methyl-3-hydroxy-octanoyl-ACP hydro-lyase | 6-methyl-3-hydroxy-octanoyl-ACP -> H2O + 6-methyl-trans-oct-2-enoyl-ACP | cytosol | 4.2.1.0 | - | -
rxn05434_c0: 6-methyl-trans-oct-2-enoyl-ACP:NAD+ oxidoreductase (A-specific) | NADH + H+ + 6-methyl-trans-oct-2-enoyl-ACP -> NAD + 6-methyl-octanoyl-ACP | cytosol | 1.3.1.0 | - | -
rxn05367_c0: 6-methyl-octanoyl-ACP:malonyl-[acyl-carrier-protein] C-acyltransferase (decarboxylating) | Malonyl-acyl-carrierprotein- + 6-methyl-octanoyl-ACP -> CO2 + ACP + 8-methyl-3-oxo-decanoyl-ACP | cytosol | 2.3.1.0 | - | -
rxn05368_c0: 8-methyl-3-oxo-decanoyl-ACP:NADP+ oxidoreductase | NADPH + H+ + 8-methyl-3-oxo-decanoyl-ACP <-> NADP + 8-methyl-3-hydroxy-decanoyl-ACP | cytosol | 1.1.1.0 | MZHIL_RS03110 and MZHIL_RS08200 | -
rxn05369_c0: 8-methyl-3-hydroxy-decanoyl-ACP hydro-lyase | 8-methyl-3-hydroxy-decanoyl-ACP -> H2O + 8-methyl-trans-dec-2-enoyl-ACP | cytosol | 4.2.1.0 | - | -
rxn05435_c0: 8-methyl-trans-dec-2-enoyl-ACP:NAD+ oxidoreductase (A-specific) | NADH + H+ + 8-methyl-trans-dec-2-enoyl-ACP -> NAD + 8-methyl-decanoyl-ACP | cytosol | 1.3.1.0 | - | -
rxn05371_c0: 8-methyl-decanoyl-ACP:malonyl-[acyl-carrier-protein] C-acyltransferase (decarboxylating) | Malonyl-acyl-carrierprotein- + 8-methyl-decanoyl-ACP -> CO2 + ACP + 10-methyl-3-oxo-dodecanoyl-ACP | cytosol | 2.3.1.0 | - | -
rxn05372_c0: 10-methyl-3-oxo-dodecanoyl-ACP:NADP+ oxidoreductase | NADPH + H+ + 10-methyl-3-oxo-dodecanoyl-ACP <-> NADP + 10-methyl-3-hydroxy-dodecanoyl-ACP | cytosol | 1.1.1.0 | MZHIL_RS03110 and MZHIL_RS08200 | -
rxn05373_c0: 10-methyl-3-hydroxy-dodecanoyl-ACP hydro-lyase | 10-methyl-3-hydroxy-dodecanoyl-ACP -> H2O + 10-methyl-trans-dodec-2-enoyl-ACP | cytosol | 4.2.1.0 | - | -
rxn05436_c0: 10-methyl-trans-dodec-2-enoyl-ACP:NAD+ oxidoreductase (A-specific) | NADH + H+ + 10-methyl-trans-dodec-2-enoyl-ACP -> NAD + 10-methyl-dodecanoyl-ACP | cytosol | 1.3.1.0 | - | -
rxn05375_c0: 10-methyl-dodecanoyl-ACP:malonyl-[acyl-carrier-protein] C-acyltransferase (decarboxylating) | Malonyl-acyl-carrierprotein- + 10-methyl-dodecanoyl-ACP -> CO2 + ACP + 12-methyl-3-oxo-tetra-decanoyl-ACP | cytosol | 2.3.1.0 | - | -
rxn05376_c0: 12-methyl-3-oxo-tetra-decanoyl-ACP:NADP+ oxidoreductase | NADPH + H+ + 12-methyl-3-oxo-tetra-decanoyl-ACP <-> NADP + 12-methyl-3-hydroxy-tetra-decanoyl-ACP | cytosol | 1.1.1.0 | MZHIL_RS03110 and MZHIL_RS08200 | -
rxn05377_c0: 12-methyl-3-hydroxy-tetra-decanoyl-ACP hydro-lyase | 12-methyl-3-hydroxy-tetra-decanoyl-ACP -> H2O + 12-methyl-trans-tetra-dec-2-enoyl-ACP | cytosol | 4.2.1.0 | - | -
rxn05437_c0: 12-methyl-trans-tetra-dec-2-enoyl-ACP:NAD+ oxidoreductase (A-specific) | NADH + H+ + 12-methyl-trans-tetra-dec-2-enoyl-ACP -> NAD + 12-methyl-tetra-decanoyl-ACP | cytosol | 1.3.1.0 | - | -
rxn05379_c0: 12-methyl-tetra-decanoyl-ACP:malonyl-[acyl-carrier-protein] C-acyltransferase (decarboxylating) | Malonyl-acyl-carrierprotein- + 12-methyl-tetra-decanoyl-ACP -> CO2 + ACP + 14-methyl-3-oxo-hexa-decanoyl-ACP | cytosol | 2.3.1.0 | - | -
rxn05380_c0: 14-methyl-3-oxo-hexa-decanoyl-ACP:NADP+ oxidoreductase | NADPH + H+ + 14-methyl-3-oxo-hexa-decanoyl-ACP <-> NADP + 14-methyl-3-hydroxy-hexa-decanoyl-ACP | cytosol | 1.1.1.0 | MZHIL_RS03110 and MZHIL_RS08200 | -
rxn05381_c0: 14-methyl-3-hydroxy-hexa-decanoyl-ACP hydro-lyase | 14-methyl-3-hydroxy-hexa-decanoyl-ACP -> H2O + 14-methyl-trans-hexa-dec-2-enoyl-ACP | cytosol | 4.2.1.0 | - | -
rxn05438_c0: 14-methyl-trans-hexa-dec-2-enoyl-ACP:NAD+ oxidoreductase (A-specific) | NADH + H+ + 14-methyl-trans-hexa-dec-2-enoyl-ACP -> NAD + 14-methyl-hexa-decanoyl-ACP | cytosol | 1.3.1.0 | - | -
rxn05452_c0: 14-methyl-hexa-decanoyl-ACP:[acyl-carrier-protein] transferase | CoA + 2 H+ + 14-methyl-hexa-decanoyl-ACP -> fa12coa + ACP | cytosol | 2.3.1.0 | - | -
rxn05385_c0: 5-methyl-3-oxo-hexanoyl-ACP:NADP+ oxidoreductase | NADPH + H+ + 5-methyl-3-oxo-hexanoyl-ACP <-> NADP + 5-methyl-3-hydroxy-hexanoyl-ACP | cytosol | 1.1.1.0 | MZHIL_RS03110 and MZHIL_RS08200 | -
rxn05386_c0: 5-methyl-3-hydroxy-hexanoyl-ACP hydro-lyase | 5-methyl-3-hydroxy-hexanoyl-ACP -> H2O + 5-methyl-trans-hex-2-enoyl-ACP | cytosol | 4.2.1.0 | - | -
rxn05439_c0: 5-methyl-trans-hex-2-enoyl-ACP:NAD+ oxidoreductase (A-specific) | NADH + H+ + 5-methyl-trans-hex-2-enoyl-ACP -> NAD + 5-methyl-hexanoyl-ACP | cytosol | 1.3.1.0 | - | -
rxn05388_c0: 5-methyl-hexanoyl-ACP:malonyl-[acyl-carrier-protein] C-acyltransferase (decarboxylating) | Malonyl-acyl-carrierprotein- + 5-methyl-hexanoyl-ACP -> CO2 + ACP + 7-methyl-3-oxo-octanoyl-ACP | cytosol | 2.3.1.0 | - | -
rxn05389_c0: 7-methyl-3-oxo-octanoyl-ACP:NADP+ oxidoreductase | NADPH + H+ + 7-methyl-3-oxo-octanoyl-ACP <-> NADP + 7-methyl-3-hydroxy-octanoyl-ACP | cytosol | 1.1.1.0 | MZHIL_RS03110 and MZHIL_RS08200 | -
rxn05390_c0: 7-methyl-3-hydroxy-octanoyl-ACP hydro-lyase | 7-methyl-3-hydroxy-octanoyl-ACP -> H2O + 7-methyl-trans-oct-2-enoyl-ACP | cytosol | 4.2.1.0 | - | -
rxn05440_c0: 7-methyl-trans-oct-2-enoyl-ACP:NAD+ oxidoreductase (A-specific) | NADH + H+ + 7-methyl-trans-oct-2-enoyl-ACP -> NAD + 7-methyl-octanoyl-ACP | cytosol | 1.3.1.0 | - | -
rxn05392_c0: 7-methyl-octanoyl-ACP:malonyl-[acyl-carrier-protein] C-acyltransferase (decarboxylating) | Malonyl-acyl-carrierprotein- + 7-methyl-octanoyl-ACP -> CO2 + ACP + 9-methyl-3-oxo-decanoyl-ACP | cytosol | 2.3.1.0 | - | -
rxn05393_c0: 9-methyl-3-oxo-decanoyl-ACP:NADP+ oxidoreductase | NADPH + H+ + 9-methyl-3-oxo-decanoyl-ACP <-> NADP + 9-methyl-3-hydroxy-decanoyl-ACP | cytosol | 1.1.1.0 | MZHIL_RS03110 and MZHIL_RS08200 | -
rxn05394_c0: 9-methyl-3-hydroxy-decanoyl-ACP hydro-lyase | 9-methyl-3-hydroxy-decanoyl-ACP -> H2O + 9-methyl-trans-dec-2-enoyl-ACP | cytosol | 4.2.1.0 | - | -
rxn05441_c0: 9-methyl-trans-dec-2-enoyl-ACP:NAD+ oxidoreductase (A-specific) | NADH + H+ + 9-methyl-trans-dec-2-enoyl-ACP -> NAD + 9-methyl-decanoyl-ACP | cytosol | 1.3.1.0 | - | -
rxn05396_c0: 9-methyl-decanoyl-ACP:malonyl-[acyl-carrier-protein] C-acyltransferase (decarboxylating) | Malonyl-acyl-carrierprotein- + 9-methyl-decanoyl-ACP -> CO2 + ACP + 11-methyl-3-oxo-dodecanoyl-ACP | cytosol | 2.3.1.0 | - | -
rxn05397_c0: 11-methyl-3-oxo-dodecanoyl-ACP:NADP+ oxidoreductase | NADPH + H+ + 11-methyl-3-oxo-dodecanoyl-ACP <-> NADP + 11-methyl-3-hydroxy-dodecanoyl-ACP | cytosol | 1.1.1.0 | MZHIL_RS03110 and MZHIL_RS08200 | -
rxn05398_c0: 11-methyl-3-hydroxy-dodecanoyl-ACP hydro-lyase | 11-methyl-3-hydroxy-dodecanoyl-ACP -> H2O + 11-methyl-trans-dodec-2-enoyl-ACP | cytosol | 4.2.1.0 | - | -
rxn05442_c0: 11-methyl-trans-dodec-2-enoyl-ACP:NAD+ oxidoreductase (A-specific) | NADH + H+ + 11-methyl-trans-dodec-2-enoyl-ACP -> NAD + 11-methyl-dodecanoyl-ACP | cytosol | 1.3.1.0 | - | -
rxn05400_c0: 11-methyl-dodecanoyl-ACP:malonyl-[acyl-carrier-protein] C-acyltransferase (decarboxylating) | Malonyl-acyl-carrierprotein- + 11-methyl-dodecanoyl-ACP -> CO2 + ACP + 13-methyl-3-oxo-tetra-decanoyl-ACP | cytosol | 2.3.1.0 | - | -
rxn05405_c0: 15-methyl-3-oxo-hexa-decanoyl-ACP:NADP+ oxidoreductase | NADPH + H+ + 15-methyl-3-oxo-hexa-decanoyl-ACP <-> NADP + 15-methyl-3-hydroxy-hexa-decanoyl-ACP | cytosol | 1.1.1.0 | MZHIL_RS03110 and MZHIL_RS08200 | -
rxn05406_c0: 15-methyl-3-hydroxy-hexa-decanoyl-ACP hydro-lyase | 15-methyl-3-hydroxy-hexa-decanoyl-ACP -> H2O + 15-methyl-trans-hexa-dec-2-enoyl-ACP | cytosol | 4.2.1.0 | - | -
rxn05444_c0: 15-methyl-trans-hexa-dec-2-enoyl-ACP:NAD+ oxidoreductase (A-specific) | NADH + H+ + 15-methyl-trans-hexa-dec-2-enoyl-ACP -> NAD + 15-methyl-hexa-decanoyl-ACP | cytosol | 1.3.1.0 | - | -
rxn05454_c0: 15-methyl-hexa-decanoyl-ACP:[acyl-carrier-protein] transferase | CoA + 2 H+ + 15-methyl-hexa-decanoyl-ACP -> fa11coa + ACP | cytosol | 2.3.1.0 | - | -

Genes: MZHIL_RS04595, MZHIL_RS10035, MZHIL_RS03570, smc, gyrB, MZHIL_RS02675, MZHIL_RS04415, MZHIL_RS00615, MZHIL_RS06570, gyrA, dnaG, scpB, MZHIL_RS08455, map, pgsA, MZHIL_RS03190, MZHIL_RS00060, MZHIL_RS03110, MZHIL_RS08200, MZHIL_RS05805, MZHIL_RS10115, porB, porA, porD, purE, thiC, MZHIL_RS08450, MZHIL_RS05865, MZHIL_RS08400, MZHIL_RS03730, MZHIL_RS01875, MZHIL_RS09950, aspS, MZHIL_RS09835, pheT, MZHIL_RS07150, hisS, gatC, MZHIL_RS03665, leuS, gatA, MZHIL_RS08210, gatB, alaS, MZHIL_RS09155, pheS, MZHIL_RS09305, argS, metG, MZHIL_RS04525, hisC, MZHIL_RS06955, MZHIL_RS09645, ilvC, MZHIL_RS08235, MZHIL_RS03065, MZHIL_RS08785, MZHIL_RS09900, MZHIL_RS05890, ilvN, MZHIL_RS02695, MZHIL_RS01075, MZHIL_RS01065, MZHIL_RS03320, MZHIL_RS01070, MZHIL_RS03325, glgP, trxA, MZHIL_RS00365